Organism: Malus domestica
Source: MapMan bin assignment (PLAZA 5.0)

Genes assigned to this bin (36):
MD01G1012300, MD01G1140800, MD01G1141200, MD02G1056500, MD04G1061600, MD04G1083500, MD04G1083600, MD04G1143200, MD05G1048200, MD05G1232900, MD05G1323600, MD05G1323700, MD06G1038900, MD06G1055400, MD06G1224900, MD07G1104400, MD07G1169300, MD07G1169400, MD09G1207700, MD10G1079400, MD10G1204900, MD10G1301500, MD12G1082500, MD12G1157400, MD13G1040300,
MD13G1213200, MD13G1216200, MD14G1077300, MD14G1112700, MD15G1092700, MD15G1172300, MD15G1189500, MD15G1337800, MD16G1041300, MD17G1043400, MD17G1043500

MapMan bin: Enzyme classification > EC_3 hydrolases > EC_3.1 hydrolase acting on ester bond
Identifier: 50.3.1
Parent bin: Enzyme classification > EC_3 hydrolases
